Pathway: Two-component system - Deinococcus psychrotolerans
KEGG pathway dph02020
Organism: Deinococcus psychrotolerans (Prokaryotes > Bacteria > Deinococcota > Deinococcus)
Derived from the reference map by orthology, which does not show that the pathway is active here.
Class: Environmental Information Processing > Signal transduction

Two-component signal transduction systems enable bacteria to sense, respond, and adapt to changes in their environment or in their intracellular state. Each two-component system consists of a sensor protein-histidine kinase (HK) and a response regulator (RR). In the prototypical two-component pathway, the sensor HK phosphorylates its own conserved His residue in response to a signal(s) in the environment. Subsequently, the phosphoryl group of HK is transferred onto a specific Asp residue on the RR. The activated RR can then effect changes in cellular physiology, often by regulating gene expression. Two-component pathways thus often enable cells to sense and respond to stimuli by inducing changes in transcription.

Interactions and regulation (reference wiring, genes placed by orthology):
* Key: -> activation, -| inhibition, => induced expression, =| repressed expression, --- binding, -+- dissociation, ..> indirect effect, -/- lost interaction, ... state change.
* Potassium cation -> EHF33_09615 [kdpD]/EHF33_15330 [kdpD]

Genes:
* EHF33_07465: NAD-dependent malic enzyme [K00027; EC 1.1.1.38]
* EHF33_17945: NAD-dependent malic enzyme [K00027; EC 1.1.1.38]
* EHF33_02285: cytochrome ubiquinol oxidase subunit I [K00425; EC 7.1.1.7]
* cydB (EHF33_02290): cytochrome d ubiquinol oxidase subunit II [K00426; EC 7.1.1.7]
* EHF33_17265: thiolase family protein [K00626; EC 2.3.1.9]
* EHF33_03810: alkaline phosphatase [K01077; EC 3.1.3.1]
* kdpA (EHF33_15315): potassium-transporting ATPase potassium-binding subunit [K01546]
* kdpA (EHF33_18740): potassium-transporting ATPase potassium-binding subunit [K01546]
* kdpB (EHF33_15320): K(+)-transporting ATPase subunit B [K01547; EC 7.2.2.6]
* kdpB (EHF33_18730): K(+)-transporting ATPase subunit B [K01547; EC 7.2.2.6]
* kdpC (EHF33_15325): potassium-transporting ATPase KdpC subunit [K01548]
* kdpC (EHF33_18745): potassium-transporting ATPase KdpC subunit [K01548]
* EHF33_09845: CoA ester lyase [K01644; EC 4.1.3.34]
* EHF33_13475: CoA ester lyase [K01644; EC 4.1.3.34]
* EHF33_07695: UDP-N-acetylglucosamine 2-epimerase (non-hydrolyzing) [K01791; EC 5.1.3.14]
* glnA (EHF33_03005): type I glutamate--ammonia ligase [K01915; EC 6.3.1.2]
* EHF33_03010: glutamine synthetase type III [K01915; EC 6.3.1.2]
* EHF33_18480: glutamine synthetase [K01915; EC 6.3.1.2]
* pstS (EHF33_07880): phosphate ABC transporter substrate-binding protein PstS [K02040]
* EHF33_01245: heme A synthase [K02259; EC 1.17.99.9]
* dnaA (EHF33_10090): chromosomal replication initiator protein [K02313]
* EHF33_14530: chemotaxis protein CheB [K03412; EC 3.1.1.61, 3.5.1.44]
* EHF33_15040: hypothetical protein [K03532]
* uraH (EHF33_16915): hydroxyisourate hydrolase [K07127; EC 3.5.2.17]
* msrP (EHF33_05445): methionine sulfoxide reductase catalytic subunit [K07147; EC 1.8.-.-]
* EHF33_13785: hypothetical protein [K07347]
* EHF33_14610: hypothetical protein [K07347]
* EHF33_09615: sensor histidine kinase KdpD [K07646; EC 2.7.13.3]
* EHF33_15330: sensor histidine kinase KdpD [K07646; EC 2.7.13.3]
* EHF33_09125: sensor histidine kinase [K07778; EC 2.7.13.3]
* EHF33_09660: tripartite tricarboxylate transporter permease [K07793]
* EHF33_09655: tripartite tricarboxylate transporter TctB family protein [K07794]
* EHF33_09650: tripartite tricarboxylate transporter substrate binding protein [K07795]
* EHF33_04995: ABC transporter permease [K09696]
* EHF33_04990: ATP-binding cassette domain-containing protein [K09697; EC 7.2.2.4]
* EHF33_00130: TolC family protein [K12340]
* EHF33_17345: hypothetical protein [K12340]
* EHF33_13365: PAS domain-containing protein [K13924; EC 2.1.1.80, 3.1.1.61]
* EHF33_14535: chemotaxis protein [K13924; EC 2.1.1.80, 3.1.1.61]
